CTP biosynthesis via salvage pathway in Massariosphaeria phaeospora

Class: Pyrimidine metabolism. Proteins placed by automatic annotation (unreviewed entries).

Sub-pathway: CTP from cytidine
Step 1 of 3: uridine/cytidine kinase (EC 2.7.1.48). Genes: BDV95DRAFT_627273 (A0A7C8ID76)
  uridine + ATP = UMP + ADP + H(+) [RHEA:16825]
  cytidine + ATP = CMP + ADP + H(+) [RHEA:24674]
